ABC transporters - Planktomarina temperata
KEGG pathway ptp02010
Organism: Planktomarina temperata (Prokaryotes > Bacteria > Alphaproteobacteria > Planktomarina)
Genes are placed on KEGG's reference pathway by orthology. The organism may not use every step.
Class: Environmental Information Processing > Membrane transport

[Interactions and regulation (reference wiring, genes placed by orthology)]
* Orthophosphate is linked to the complex of pstB + pstA + pstC + RCA23_c08750 [pstS]/RCA23_c30070 [pstS] (relation type not given).
* Tungstate is linked to the complex of RCA23_c15480 [tupC]/RCA23_c23020 [tupC] + RCA23_c15470 [tupB]/RCA23_c23030 [tupB] + RCA23_c15490 [tupA]/RCA23_c22900 [tupA] (relation type not given).
* Taurine is linked to the complex of tauB + tauC + tauA (relation type not given).
* Spermidine/Putrescine is linked to the complex of potG + potB2 + potI + potF (relation type not given).
* Thiamine is linked to the complex of thiQ + thiP + thiB (relation type not given).
* Fe3+ is linked to the complex of fbpC + RCA23_c04040 [afuB] + futA/RCA23_c26410 [afuA] (relation type not given).
* Molybdate is linked to the complex of modC + modB + modA (relation type not given).
* L-Amino acid is linked to the complex of bztD + bztC + bztB + bztA (relation type not given).
* Maltose/Maltodextrin is linked to malK group (malK, RCA23_c01490 [malK], RCA23_c24660 [msmX], RCA23_c26860 [msmX]) (relation type not given).
* Betaine/Choline/L-Proline is linked to the complex of opuAA/proV + opuAB/proW + opuAC/proX (relation type not given).
* Galactose oligosaccharide/Cyclomaltodextrin/Maltodextrin is linked to malK group (relation type not given).
* L-Valine/L-Leucine/L-Isoleucine is linked to the complex of livF group (livF, RCA23_c08290 [livF], RCA23_c11210 [livF], RCA23_c11850 [livF], RCA23_c11990 [livF], RCA23_c16100 [livF], RCA23_c28570 [livF]) + braF group (braF, RCA23_c08300 [livG], RCA23_c11200 [livG], RCA23_c11830 [livG], RCA23_c12000 [livG], RCA23_c16090 [livG], RCA23_c28610 [livG]) + RCA23_c08310 [livM] group (RCA23_c08310 [livM], RCA23_c11190 [livM], RCA23_c11870 [livM], RCA23_c12010 [livM], RCA23_c16120 [livM], RCA23_c28590 [livM]) + RCA23_c03940 [livH] group (RCA23_c03940 [livH], RCA23_c08320 [livH], RCA23_c11180 [livH], RCA23_c11860 [livH], RCA23_c12020 [livH], RCA23_c16110 [livH], RCA23_c28600 [livH]) + RCA23_c03950 [livK] group (RCA23_c03950 [livK], RCA23_c08330 [livK], RCA23_c11170 [livK], RCA23_c11840 [livK], RCA23_c12030 [livK], RCA23_c16080 [livK], RCA23_c28580 [livK]) (relation type not given).
* Melibiose/Raffinose/Isomaltotriose is linked to RCA23_c24660 [msmX]/RCA23_c26860 [msmX] (relation type not given).
* Mannitol/D-Sorbitol is linked to the complex of malK group + RCA23_c29370 [smoG] + RCA23_c29380 [smoF] + RCA23_c29390 [smoE] (relation type not given).
* Sucrose/Maltose/alpha,alpha-Trehalose is linked to the complex of aglE + RCA23_c24660 [msmX]/RCA23_c26860 [msmX] + aglG + aglF (relation type not given).
* alpha,alpha-Trehalose/Maltose is linked to malK/RCA23_c01490 [malK] (relation type not given).
* Cellobiose is linked to RCA23_c24660 [msmX]/RCA23_c26860 [msmX] (relation type not given).
* alpha-1,5-L-Arabinobiose/alpha-1,5-L-Arabinotriose/alpha-1,5-L-Arabinotetraose is linked to RCA23_c24660 [msmX]/RCA23_c26860 [msmX] (relation type not given).
* Chitobiose is linked to RCA23_c24660 [msmX]/RCA23_c26860 [msmX] (relation type not given).
* Phospholipid is linked to the complex of RCA23_c13920 [mlaF] + RCA23_c13930 [mlaE] + RCA23_c03530 [mlaC] + RCA23_c03860 [mlaD] (relation type not given).
* D-Glucose/D-Mannose is linked to RCA23_c24660 [msmX]/RCA23_c26860 [msmX] (relation type not given).
* Adenosine/Inosine/Uridine is linked to the complex of RCA23_c21210 [bmpA]/RCA23_c21430 [bmpA] + RCA23_c21200 [nupC]/RCA23_c21400 [nupC] + RCA23_c21180 [nupA]/RCA23_c21420 [nupA] + RCA23_c21190 [nupB]/RCA23_c21410 [nupB] (relation type not given).
* D-Xylose is linked to the complex of xylG + xylH + xylF (relation type not given).
* AI-2/D-Ribose/D-Xylose is linked to the complex of rbsA2/RCA23_c12150 [rbsA] + rbsC1/RCA23_c12160 [rbsC] + rbsC2/RCA23_c12100 [rbsB]/RCA23_c12130 [rbsB] (relation type not given).
* D-Fructose is linked to the complex of RCA23_c24250 [frcA] + RCA23_c24260 [frcC] + RCA23_c24270 [frcB] (relation type not given).
* D-Rhamnose is linked to the complex of rbsA1 + RCA23_c23310 [rhaQ] + RCA23_c23320 [rhaP] + RCA23_c23340 [rhaS] (relation type not given).
* sn-Glycerol 3-phosphate is linked to the complex of ugpC/RCA23_c22720 [ugpC] + ugpE/RCA23_c22690 [ugpE] + ugpA/RCA23_c22700 [ugpA] + ugpB/RCA23_c22710 [ugpB] (relation type not given).
* myo-Inositol is linked to the complex of RCA23_c16380 [inositol transport system ATP-binding protein] + RCA23_c16390 [inositol transport system permease protein] + RCA23_c16400 [inositol transport system substrate-binding protein] (relation type not given).

[Genes]
* RCA23_c15490: ABC transporter, periplasmic substrate-binding protein [K05772]
* RCA23_c22900: hypothetical protein, periplasmic binding protein-like protein [K05772]
* RCA23_c15470: ABC transporter, permease protein [K05773]
* RCA23_c23030: ABC transporter, permease protein [K05773]
* RCA23_c15480: ABC transporter, ATP-binding protein [K06857; EC 7.3.2.6]
* RCA23_c23020: ABC transporter, ATP-binding cassette protein [K06857; EC 7.3.2.6]
* tauA (RCA23_c01530): taurine ABC transporter, periplasmic binding protein TauA [K15551]
* tauC (RCA23_c01550): taurine ABC transport system permease protein TauC [K15552]
* tauB (RCA23_c01540): taurine ABC transport system ATP-binding protein TauB [K10831; EC 7.6.2.7]
* modA (RCA23_c19290): molybdate ABC transporter, substrate binding protein ModA [K02020]
* modB (RCA23_c19280): molybdate ABC transporter, pemease protein ModB [K02018]
* modC (RCA23_c19270): molybdate ABC transporter, ATP-binding protein ModC [K02017; EC 7.3.2.5]
* futA (RCA23_c17930): ABC transporter periplasmic iron-binding protein FutA [K02012]
* RCA23_c26410: putative extracellular solute-binding protein [K02012]
* RCA23_c04040: putative Fe(3+)-transport system protein SfuB [K02011]
* fbpC (RCA23_c13790): Fe(3+) ions import ATP-binding protein FbpC [K02010; EC 7.2.2.7]
* thiB (RCA23_c00310): thiamine-binding periplasmic protein ThiB [K02064]
* thiP (RCA23_c00320): thiamine transport system permease protein ThiP [K02063]
* thiQ (RCA23_c00330): thiamine import ATP-binding protein ThiQ [K02062; EC 7.6.2.15]
* potF (RCA23_c20320): putrescine ABC transport system putrescine-binding periplasmic protein PotF [K11069]
* potI (RCA23_c20340): putrescine ABC transport system permease protein PotI [K11070]
* potB2 (RCA23_c20350): putrescine ABC transport system permease protein PotB [K11071]
* potG (RCA23_c20330): putrescine ABC transport system ATP-binding protein PotG [K11072; EC 7.6.2.11]
* opuAC (RCA23_c03790): glycine betaine transporter substrate-binding protein OpuAC [K02002]
* proX (RCA23_c24500): glycine betaine-binding periplasmic protein ProX [K02002]
* opuAB (RCA23_c03780): glycine betaine transport system permease protein OpuAB [K02001]
* proW (RCA23_c24480): glycine betaine/L-proline transport system permease protein ProW [K02001]
* opuAA (RCA23_c03770): glycine betaine transport ATP-binding protein OpuAA [K02000; EC 7.6.2.9]
* proV (RCA23_c24490): glycine betaine/L-proline transport ATP-binding protein ProV [K02000; EC 7.6.2.9]
* RCA23_c01490: sugar ABC transporter ATP-binding protein [K10111; EC 7.5.2.-]
* malK (RCA23_c16420): maltose/maltodextrin import ATP-binding protein MalK [K10111; EC 7.5.2.-]
* RCA23_c24660: putative ribose ABC transporter, ATP-binding protein RbsA [K10112; EC 7.5.2.-]
* RCA23_c26860: ABC transporter ATP-binding protein [K10112; EC 7.5.2.-]
* RCA23_c29390: ABC transporter, periplasmic substrate-binding protein [K10227]
* RCA23_c29380: ABC sugar transporter, permease protein [K10228]
* RCA23_c29370: ABC sugar transporter, permease protein [K10229]
* aglE (RCA23_c16470): alpha-glucosides-binding periplasmic protein AglE [K10232]
* aglF (RCA23_c16460): alpha-glucoside transport system permease protein AglF [K10233]
* aglG (RCA23_c16440): alpha-glucoside transport system permease protein AglG [K10234]
* RCA23_c03530: putative toluene tolerance protein [K07323]
* RCA23_c03860: hypothetical protein [K02067]
* RCA23_c13930: hypothetical protein DUF140 [K02066]
* RCA23_c13920: ABC transporter ATP-binding protein [K02065]
* RCA23_c21210: putative basic membrane protein [K07335]
* RCA23_c21430: putative ABC transporter, periplasmic substrate-binding protein [K07335]
* RCA23_c21190: sugar ABC transporter, permease protein [K23535]
* RCA23_c21410: branched-chain amino acid transporter, permease component [K23535]
* RCA23_c21200: ABC transporter permease protein [K23536]
* RCA23_c21400: branched-chain amino acid transporter, permease component [K23536]
* RCA23_c21180: sugar ABC transporter, ATP-binding protein [K23537]
* RCA23_c21420: ABC transporter ATP-binding protein [K23537]
* RCA23_c12100: periplasmic binding protein-like protein [K10439]
* RCA23_c12130: sugar ABC transporter, periplasmic binding protein [K10439]
* rbsC2 (RCA23_c23570): ribose import ABC transporter, substrate binding protein RbsC [K10439]
* RCA23_c12160: sugar ABC transporter, permease protein [K10440]
* rbsC1 (RCA23_c23550): ribose ABC transport system, permease protein RbsC [K10440]
* RCA23_c12150: sugar ABC transporter, ATP-binding protein [K10441; EC 7.5.2.7]
* rbsA2 (RCA23_c23560): ribose import ABC transporter, ATP-binding protein RbsA [K10441; EC 7.5.2.7]
* xylF (RCA23_c05140): D-xylose-binding periplasmic protein XylF [K10543]
* xylH (RCA23_c05150): xylose transport system permease protein XylH [K10544]
* xylG (RCA23_c05160): xylose ABC transporter, ATP-binding protein XylG [K10545; EC 7.5.2.10]
* RCA23_c24270: putative ABC transporter periplasmic binding protein [K10552]
* RCA23_c24260: ABC tansporter permease protein [K10553]
* RCA23_c24250: ABC transporter ATP-binding protein [K10554]
* RCA23_c23340: putative rhamnose ABC transport system, substrate-binding protein RhaS [K10559]
* RCA23_c23320: putative ribose ABC transport system, permease protein RbsC [K10560]
* RCA23_c23310: putative ribose ABC transport system, permease protein RbsC [K10561]
* rbsA1 (RCA23_c23330): ribose import ABC transporter, ATP-binding protein RbsA [K10562; EC 7.5.2.-]
* RCA23_c16400: sugar (ribose) ABC transporter periplasmic binding protein [K17213]
* RCA23_c16390: sugar (ribose) ABC transporter permease protein [K17214]
* RCA23_c16380: sugar (ribose) ABC-transport system ATP binding protein [K17215]
* ugpB (RCA23_c22610): sn-glycerol-3-phosphate-binding periplasmic protein UgpB [K05813]
* RCA23_c22710: ABC transporter extracellular solute-binding protein [K05813]
* ugpA (RCA23_c22620): sn-glycerol-3-phosphate transport system permease protein UgpA [K05814]
* RCA23_c22700: ABC transporter permease protein [K05814]
* ugpE (RCA23_c22630): sn-glycerol-3-phosphate transport system permease protein UgpE [K05815]
* RCA23_c22690: ABC transporter permease protein [K05815]
* ugpC (RCA23_c22640): sn-glycerol-3-phosphate import ATP-bindingprotein UgpC [K05816; EC 7.6.2.10]
* RCA23_c22720: ABC transporter ATP-binding protein [K05816; EC 7.6.2.10]
* RCA23_c08750: putative phosphate binding protein PstS [K02040]
* RCA23_c30070: hypothetical protein [K02040]
* pstC (RCA23_c08760): putative phosphate transport system permease protein PstC [K02037]
* pstA (RCA23_c08770): putative phosphate transport system permease protein PstA [K02038]
* pstB (RCA23_c08780): phosphate import ATP-binding protein PstB [K02036; EC 7.3.2.1]
* bztA (RCA23_c23900): glutamate/glutamine/aspartate/asparagine-binding protein BztA [K09969]
* bztB (RCA23_c23890): glutamate/glutamine/aspartate/asparagine transport system permease protein BztB [K09970]
* bztC (RCA23_c23880): glutamate/glutamine/aspartate/asparagine transport system permease protein BztC [K09971]
* bztD (RCA23_c23870): glutamate/glutamine/aspartate/asparagine transport ATP-binding protein BztD [K09972; EC 7.4.2.1]
* RCA23_c03950: hypothetical protein [K01999]
* RCA23_c08330: putative transporter, periplasmic binding protein [K01999]
* RCA23_c11170: branched-chain amino acid ABC transporter, periplasmic substrate-binding protein [K01999]
* RCA23_c11840: branched-chain amino acid ABC transporter, periplasmic binding protein [K01999]
* RCA23_c12030: branched-chain amino acid ABC transporter, periplasmic binding protein [K01999]
* RCA23_c16080: putative amino-acid binding protein [K01999]
* RCA23_c28580: hypothetical protein [K01999]
* RCA23_c03940: putative branched-chain amino acid transport system permease protein [K01997]
* RCA23_c08320: putative transporter, permease protein [K01997]
* RCA23_c11180: branched-chain amino acid ABC transporter, permease protein [K01997]
* RCA23_c11860: branched-chain amino acid ABC transporter, permease protein [K01997]
* RCA23_c12020: branched-chain amino acid ABC transporter, permease protein [K01997]
* RCA23_c16110: putative branched-chain amino acid transport system permease protein [K01997]
* RCA23_c28600: high-affinity branched-chain amino acid transporter permease protein [K01997]
* RCA23_c08310: putative transporter, permease protein [K01998]
* RCA23_c11190: branched-chain amino acid ABC transporter, permease protein [K01998]
* RCA23_c11870: branched-chain amino acid ABC transporter, permease protein [K01998]
* RCA23_c12010: branched-chain amino acid ABC transporter, permease protein [K01998]
* RCA23_c16120: putative branched-chain amino acid transport system permease protein [K01998]
* RCA23_c28590: high-affinity branched-chain amino acid transporter permease protein [K01998]
* braF (RCA23_c03920): high-affinity branched-chain amino acid transport ATP-binding protein BraF [K01995]
* RCA23_c08300: branched-chain amino acid ABC transporter, ATP-binding protein [K01995]
* RCA23_c11200: branched-chain amino acid ABC transporter, ATP-binding protein [K01995]
* RCA23_c11830: branched-chain amino acid ABC transporter, ATP-binding protein [K01995]
* RCA23_c12000: branched-chain amino acid ABC transporter, ATP-binding protein [K01995]
* RCA23_c16090: putative branched-chain amino acid transport ATP-binding protein [K01995]
* RCA23_c28610: high-affinity branched-chain amino acid transporter ATP-binding protein [K01995]
* livF (RCA23_c03910): high-affinity branched-chain amino acid transport ATP-binding protein LivF [K01996]
* RCA23_c08290: branched-chain amino acid ABC transporter, ATP-binding protein [K01996]
* RCA23_c11210: branched-chain amino acid ABC transporter, ATP-binding protein [K01996]
* RCA23_c11850: branched-chain amino acid ABC transporter, ATP-binding protein [K01996]
* RCA23_c11990: branched-chain amino acid ABC transporter, ATP-binding protein [K01996]
* RCA23_c16100: putative branched-chain amino acid transport ATP-binding protein [K01996]
* RCA23_c28570: high-affinity branched-chain amino acid transporter ATP-binding protein [K01996]
* RCA23_c06280: ABC transporter extracellular solute-binding protein [K13893]
